Organism: Oryza sativa ssp. japonica
Source: MapMan bin assignment (PLAZA 5.0)

Genes assigned to this bin (3):
- LOC4328274 (sucrose-phosphatase 2-like)
- LOC4325448 (probable sucrose-phosphatase 1)
- LOC4337789 (probable sucrose-phosphatase 3)

MapMan bin: Carbohydrate metabolism > sucrose metabolism > biosynthesis > sucrose-phosphate phosphatase
Identifier: 3.1.2.8
Parent bin: Carbohydrate metabolism > sucrose metabolism > biosynthesis
